# Predicted complex ANP32E-ARID5B-BAHD1-CDYL and others
Organism: Homo sapiens
Complex Portal accession: CPX-11954

Components:
PPM1G (Protein phosphatase 1G, UniProt O15355)
MACROH2A1 (Core histone macro-H2A.1, UniProt O75367)
H2AC4 (Histone H2A type 1-B/E, UniProt P04908)
RBP1 (Retinol-binding protein 1, UniProt P09455)
H2AZ1 (Histone H2A.Z, UniProt P0C0S5)
H2BC17 (Histone H2B type 1-O, UniProt P23527)
MCM4 (DNA replication licensing factor MCM4, UniProt P33991)
MCM2 (DNA replication licensing factor MCM2, UniProt P49736)
H4C1 (Histone H4, UniProt P62805)
H2BC4 (Histone H2B type 1-C/E/F/G/I, UniProt P62807)
H3C1 (Histone H3.1, UniProt P68431)
SSRP1 (FACT complex subunit SSRP1, UniProt Q08945)
MCM6 (DNA replication licensing factor MCM6, UniProt Q14566)
ARID5B (AT-rich interactive domain-containing protein 5B, UniProt Q14865)
H2AC20 (Histone H2A type 2-C, UniProt Q16777)
GON4L (GON-4-like protein, UniProt Q3T8J9)
H3-7 (Histone H3-7, UniProt Q5TEC6)
HDIP1 (UPF0547 protein C16orf87, UniProt Q6PH81)
MMS22L (Protein MMS22-like, UniProt Q6ZRQ5)
MIER3 (Mesoderm induction early response protein 3, UniProt Q7Z3K6)
MIER1 (Mesoderm induction early response protein 1, UniProt Q8N108)
H2BC26 (Histone H2B type 3-B, UniProt Q8N257)
BAHD1 (Bromo adjacent homology domain-containing 1 protein, UniProt Q8TBE0)
H2BC1 (Histone H2B type 1-A, UniProt Q96A08)
TONSL (Tonsoku-like protein, UniProt Q96HA7)
CRAMP1 (Protein cramped-like, UniProt Q96RY5)
H2BC13 (Histone H2B type 1-L, UniProt Q99880)
H2AJ (Histone H2A.J, UniProt Q9BTM1)
ANP32E (Acidic leucine-rich nuclear phosphoprotein 32 family member E, UniProt Q9BTT0)
MACROH2A2 (Core histone macro-H2A.2, UniProt Q9P0M6)
CFDP1 (Heterochromatin-stabilizing protein CFDP1, UniProt Q9UEE9)
CDYL (Chromodomain Y-like protein, UniProt Q9Y232)
SUPT16H (FACT complex subunit SPT16, UniProt Q9Y5B9)

hu.MAP: huMAP3_10862.1
Evidence: machine learning method evidence used in automatic assertion (ECO:0008004)